# Cell cycle organisation > organellar DNA replication > DNA gyrase complex > subunit A

Organism: Cardamine hirsuta
Source: MapMan bin assignment (PLAZA 5.0)

Genes assigned to this bin (1):
- CARHR085270

Identifier: 13.5.3.1
Parent bin: Cell cycle organisation > organellar DNA replication > DNA gyrase complex
